Organism: Nocardiopsis algeriensis. Proteins placed by automatic annotation (unreviewed entries).

Sub-pathway: FMN from riboflavin (ATP route)
Step 1 of 1: riboflavin kinase (EC 2.7.1.26); FAD synthase (EC 2.7.7.2). Genes: FHS13_000556 (A0A841IKV5)
  riboflavin + ATP = FMN + ADP + H(+) [RHEA:14357]
  FMN + ATP + H(+) = FAD + diphosphate [RHEA:17237]

Pathway: FMN biosynthesis (cofactor biosynthesis) in Nocardiopsis algeriensis.
